Peptidoglycan biosynthesis in Cohaesibacter celericrescens

Class: Cell wall biogenesis. Proteins placed by automatic annotation (unreviewed entries).

Member: D-alanine--D-alanine ligase (EC 6.3.2.4). Genes: ddl (C0081_01550, A0A2N5XWU2)
  2 D-alanine + ATP = D-alanyl-D-alanine + ADP + phosphate + H(+) [RHEA:11224]
Member: UDP-N-acetylmuramate dehydrogenase (EC 1.3.1.98). Genes: murB (C0081_01555, A0A2N5XWR8)
  UDP-N-acetyl-alpha-D-muramate + NADP(+) = UDP-N-acetyl-3-O-(1-carboxyvinyl)-alpha-D-glucosamine + NADPH + H(+) [RHEA:12248]
Member: glutamate racemase (EC 5.1.1.3). Genes: murI (C0081_00715, A0A2N5XWB9)
  L-glutamate = D-glutamate [RHEA:12813]
Member: UDP-N-acetylmuramoyl-L-alanine--D-glutamate ligase (EC 6.3.2.9). Genes: murD (C0081_01575, A0A2N5XWR2)
  UDP-N-acetyl-alpha-D-muramoyl-L-alanine + D-glutamate + ATP = UDP-N-acetyl-alpha-D-muramoyl-L-alanyl-D-glutamate + ADP + phosphate + H(+) [RHEA:16429]
Member: UDP-N-acetylglucosamine 1-carboxyvinyltransferase (EC 2.5.1.7). Genes: murA (C0081_02140, A0A2N5XX22)
  phosphoenolpyruvate + UDP-N-acetyl-alpha-D-glucosamine = UDP-N-acetyl-3-O-(1-carboxyvinyl)-alpha-D-glucosamine + phosphate [RHEA:18681]
Member: UDP-N-acetylmuramate--L-alanine ligase (EC 6.3.2.8). Genes: murC (C0081_01560, A0A2N5XM25)
  UDP-N-acetyl-alpha-D-muramate + L-alanine + ATP = UDP-N-acetyl-alpha-D-muramoyl-L-alanine + ADP + phosphate + H(+) [RHEA:23372]
Member: UDP-N-acetylmuramoyl-L-alanyl-D-glutamate--2,6-diaminopimelate ligase (EC 6.3.2.13). Genes: murE (C0081_01590, A0A2N5XWW9)
  UDP-N-acetyl-alpha-D-muramoyl-L-alanyl-D-glutamate + meso-2,6-diaminopimelate + ATP = UDP-N-acetyl-alpha-D-muramoyl-L-alanyl-gamma-D-glutamyl-meso-2,6-diaminopimelate + ADP + phosphate + H(+) [RHEA:23676]
Member: peptidoglycan glycosyltransferase (EC 2.4.99.28). Genes: C0081_13060 (A0A2N5XRB7), C0081_08870 (A0A2N5XT90), C0081_05980 (A0A2N5XUM1), pbpC (C0081_04365, A0A2N5XVC3)
  [GlcNAc-(1->4)-Mur2Ac(oyl-L-Ala-gamma-D-Glu-L-Lys-D-Ala-D-Ala)](n)-di-trans,octa-cis-undecaprenyl diphosphate + beta-D-GlcNAc-(1->4)-Mur2Ac(oyl-L-Ala-gamma-D-Glu-L-Lys-D-Ala-D-Ala)-di-trans,octa-cis-undecaprenyl diphosphate = [GlcNAc-(1->4)-Mur2Ac(oyl-L-Ala-gamma-D-Glu-L-Lys-D-Ala-D-Ala)](n+1)-di-trans,octa-cis-undecaprenyl diphosphate + di-trans,octa-cis-undecaprenyl diphosphate + H(+) [RHEA:23708]
Member: UDP-N-acetylmuramoyl-tripeptide--D-alanyl-D-alanine ligase (EC 6.3.2.10). Genes: murF (C0081_01585, A0A2N5XM00)
  D-alanyl-D-alanine + UDP-N-acetyl-alpha-D-muramoyl-L-alanyl-gamma-D-glutamyl-meso-2,6-diaminopimelate + ATP = UDP-N-acetyl-alpha-D-muramoyl-L-alanyl-gamma-D-glutamyl-meso-2,6-diaminopimeloyl-D-alanyl-D-alanine + ADP + phosphate + H(+) [RHEA:28374]
Member: phospho-N-acetylmuramoyl-pentapeptide-transferase (EC 2.7.8.13). Genes: mraY (C0081_01580, A0A2N5XM90)
  UDP-N-acetyl-alpha-D-muramoyl-L-alanyl-gamma-D-glutamyl-meso-2,6-diaminopimeloyl-D-alanyl-D-alanine + di-trans,octa-cis-undecaprenyl phosphate = di-trans,octa-cis-undecaprenyl diphospho-N-acetyl-alpha-D-muramoyl-L-alanyl-D-glutamyl-meso-2,6-diaminopimeloyl-D-alanyl-D-alanine + UMP [RHEA:28386]
Member: undecaprenyldiphospho-muramoylpentapeptide beta-N-acetylglucosaminyltransferase (EC 2.4.1.227). Genes: murG (C0081_01565, A0A2N5XWS0)
  di-trans,octa-cis-undecaprenyl diphospho-N-acetyl-alpha-D-muramoyl-L-alanyl-D-glutamyl-meso-2,6-diaminopimeloyl-D-alanyl-D-alanine + UDP-N-acetyl-alpha-D-glucosamine = di-trans,octa-cis-undecaprenyl diphospho-[N-acetyl-alpha-D-glucosaminyl-(1->4)]-N-acetyl-alpha-D-muramoyl-L-alanyl-D-glutamyl-meso-2,6-diaminopimeloyl-D-alanyl-D-alanine + UDP + H(+) [RHEA:31227]
Other members. Genes: C0081_22145 (A0A2N5XKK5), C0081_20800 (A0A2N5XLE1), C0081_16935 (A0A2N5XMT3), C0081_17920 (A0A2N5XNN6), mviN (C0081_14695, A0A2N5XNR4), C0081_11925 (A0A2N5XQS5), C0081_11655 (A0A2N5XRJ6), C0081_08415 (A0A2N5XS58), C0081_08410 (A0A2N5XSC6), C0081_09915 (A0A2N5XSY1), C0081_06480 (A0A2N5XU98)
